Organism: Carpinus fangiana
Source: MapMan bin assignment (PLAZA 5.0)

Genes assigned to this bin (6):
Cfa001775, Cfa010132, Cfa011455, Cfa011460, Cfa011461, Cfa022145

MapMan bin: Chromatin organisation > chromatin structure > DNA wrapping > histone (H2B)
Identifier: 12.1.1.2
Parent bin: Chromatin organisation > chromatin structure > DNA wrapping
